EMBL GEMs Octadecabacter arcticus 238: Glutamate metabolism
Organism: Octadecabacter arcticus 238
5 reactions and 11 genes.
The model file names no subsystems; reactions are grouped by the subsystem or pathway that their identifiers have in BiGG, VMH, KEGG or MetaCyc, so a group may be only a fragment of its pathway.

1. Glutamine synthetase (GLNS), EC 6.3.1.2
   ATP + L-Glutamate + Ammonium → ADP + L-Glutamine + H+ + Phosphate  (cytosol)
   Genes: WP_015494150.1 or WP_015494152.1 or WP_015494464.1 or WP_015495781.1

2. Glutamate synthase  NADH2 (GLUSx), EC 1.4.1.14
   2-Oxoglutarate + L-Glutamine + H+ + NADH → 2 L-Glutamate + NAD+  (cytosol)
   Genes: WP_015496937.1 and WP_015497534.1

3. Glutamate dehydrogenase  NAD (GLUDxi), EC 1.4.1.4
   L-Glutamate + H2O + NAD+ → 2-Oxoglutarate + H+ + NADH + Ammonium  (cytosol)
   Genes: WP_015497323.1

4. Glutamate dehydrogenase (NADP) (GLUDy), EC 1.4.1.4
   L-Glutamate + H2O + NADP+ ⇌ 2-Oxoglutarate + H+ + NADPH + Ammonium  (cytosol)
   Genes: WP_015497323.1

5. Glutamate synthase (NADPH) (GLUSy), EC 1.4.1.13
   2-Oxoglutarate + L-Glutamine + H+ + NADPH → 2 L-Glutamate + NADP+  (cytosol)
   Genes: (WP_015493863.1 and WP_015495061.1) or (WP_015497207.1 and WP_015497209.1) or (WP_015497207.1 and WP_015497534.1)

Genes: WP_015494150.1, WP_015494152.1, WP_015494464.1, WP_015495781.1, WP_015497323.1, WP_015496937.1, WP_015497534.1, WP_015493863.1, WP_015495061.1, WP_015497207.1, WP_015497209.1